N(7)-methylguanine-tRNA biosynthesis in Massilia cellulosiltytica

Class: tRNA modification. Proteins placed by automatic annotation (unreviewed entries).

Member: tRNA (guanine(46)-N(7))-methyltransferase (EC 2.1.1.33). Genes: trmB (GPY61_29535, A0A7X3G5J2)
  guanosine(46) in tRNA + S-adenosyl-L-methionine = N(7)-methylguanosine(46) in tRNA + S-adenosyl-L-homocysteine [RHEA:42708]
